A KEGG organism pathway
Organism: Pseudooceanicola antarcticus S2H3
The steps and any description are KEGG's general ones. This genome's genes are matched to them by orthology.
Only part of this genome's gene assignments is listed here.

[Reactions]
  (R)-Methylmalonyl-CoA <=> Succinyl-CoA (R00833, EC 5.4.99.2). Catalysed by methylmalonyl-CoA mutase: scpA (PspS2H3_30160).
  Propanoyl-CoA <=> Propionyladenylate. Propionyladenylate + CoA <=> AMP + Propanoyl-CoA (R00926, EC 6.2.1.1). Catalysed by acetyl-CoA synthetase: acs (PspS2H3_05730).
  Propionyladenylate <=> Propanoate. ATP + Propanoate <=> Diphosphate + Propionyladenylate (R01354, EC 6.2.1.1). Catalysed by acetyl-CoA synthetase: acs.
  Enzyme N6-(dihydrolipoyl)lysine => Enzyme N6-(lipoyl)lysine. Enzyme N6-(dihydrolipoyl)lysine + NAD+ <=> Enzyme N6-(lipoyl)lysine + NADH + H+ (R07618, EC 1.8.1.4). Catalysed by dihydrolipoyl dehydrogenase: lpdA_1 (PspS2H3_11950), lpdA_2 (PspS2H3_26210).
  Acetyl-CoA => Malonyl-CoA. ATP + Acetyl-CoA + HCO3- <=> ADP + Orthophosphate + Malonyl-CoA (R00742, EC 6.4.1.2). Catalysed by acetyl-CoA carboxylase, biotin carboxylase subunit: accC (PspS2H3_05700); acetyl-CoA carboxylase carboxyl transferase subunit beta: accD (PspS2H3_32220).
  Succinate <=> Succinyl-CoA. ATP + Succinate + CoA <=> ADP + Orthophosphate + Succinyl-CoA (R00405, EC 6.2.1.5). Catalysed by succinyl-CoA synthetase alpha subunit: sucD (PspS2H3_26130); succinyl-CoA synthetase beta subunit: sucC (PspS2H3_26120).

Name of this pathway: Propanoate metabolism - Pseudooceanicola antarcticus S2H3
KEGG pathway panf00640
Class: Metabolism > Carbohydrate metabolism
